Protein modification > targeting peptide maturation
Musa acuminata, MapMan bin assignment (PLAZA 5.0)

Identifier: 18.11
Parent bin: Protein modification
Child terms with annotated genes: Protein modification > targeting peptide maturation > endomembrane system (25); Protein modification > targeting peptide maturation > mitochondrion (17); Protein modification > targeting peptide maturation > plastid (13)

Protein modification > targeting peptide maturation > endomembrane system (25):
Ma05_g08430, Ma09_g08130, Ma05_g09160, Ma09_g02270, Ma01_g10690, Ma11_g13870, Ma03_g17490, Ma08_g18930, Ma04_g11980, Ma01_g17950, Ma01_g07050, Ma02_g02300, Ma07_g19860, Ma05_g07460, Ma02_g08800, Ma04_g26950, Ma02_g09070, Ma05_g25550, Ma03_g14590, Ma08_g28850, Ma06_g07410, Ma10_g07870, Ma04_g29950, Ma09_g15270, Ma08_g30640

Protein modification > targeting peptide maturation > mitochondrion (17):
Ma02_g13590, Ma02_g15410, Ma02_g22910, Ma03_g25640, Ma04_g08800, Ma04_g28390, Ma04_g30570, Ma04_g34520, Ma04_g34590, Ma05_g21890, Ma07_g00540, Ma07_g09090, Ma07_g13530, Ma08_g30940, Ma09_g00080, Ma09_g02030, Ma09_g14630

Protein modification > targeting peptide maturation > plastid (13):
Ma06_g00420, Ma03_g11330, Ma02_g15760, Ma07_g08190, Ma06_g31610, Ma09_g27120, Ma11_g10270, Ma10_g28590, Ma03_g11360, Ma06_g24210, Ma06_g15550, Ma07_g06800, Ma06_g28910
